Pathway: Phenylalanine metabolism - Campylobacter sp. RM16704
KEGG pathway camr00360
Organism: Campylobacter sp. RM16704 (Prokaryotes > Bacteria > Campylobacterota > Campylobacter)
Derived from the reference map by orthology, which does not show that the pathway is active here.
Class: Metabolism > Amino acid metabolism

Reactions:
* Phenylpyruvate <=> L-Phenylalanine. L-Phenylalanine + 2-Oxoglutarate <=> Phenylpyruvate + L-Glutamate (R00694, EC 2.6.1.1, 2.6.1.9). Catalysed by aspartate aminotransferase: aspB (CAQ16704_0617); histidinol-phosphate aminotransferase: hisC (CAQ16704_1365).
* D-Phenylalanine <=> Phenylpyruvate. D-Phenylalanine + 2-Oxoglutarate <=> Phenylpyruvate + D-Glutamate (R01582, EC 2.6.1.21). Catalysed by D-alanine transaminase: CAQ16704_1192.
